L-tryptophan degradation via kynurenine pathway in Ictalurus punctatus

Class: Amino-acid degradation. Proteins placed by automatic annotation (unreviewed entries).

Sub-pathway: L-kynurenine from L-tryptophan
Step 1 of 2: tryptophan 2,3-dioxygenase (EC 1.13.11.11). Genes: tdo2b (W5U5T1)
  L-tryptophan + O2 = N-formyl-L-kynurenine [RHEA:24536]

Not placed at a step:
Other members. Genes: tdo2b (A0A2D0RVI5)
